Organism: Diaphorobacter nitroreducens SL-205, genome GCF_002214645.1 (Betaproteobacteria); 12 of 12 orthologous groups of one pathway present.

- ModA, ABC-type molybdate transport system, periplasmic component (COG0725): BA022_RS01380 (WP_088886328.1, 284 aa), BA022_RS01395 (WP_088886329.1, 253 aa), BA022_RS04380 (WP_228403697.1, 238 aa)
- ModB, ABC-type molybdate transport system, permease component (COG4149): BA022_RS01390 (WP_047349501.1, 227 aa), BA022_RS04385 (WP_088886647.1, 220 aa)
- ModC, ABC-type molybdate transport system, ATPase component (COG4148): BA022_RS01385 (WP_187305997.1, 362 aa)
- MoaA, GTP 3',8-cyclase MoaA (COG2896; EC 4.1.99.22): BA022_RS03480 (WP_088888500.1, 378 aa)
  GTP + AH2 + S-adenosyl-L-methionine = (8S)-3',8-cyclo-7,8-dihydroguanosine 5'-triphosphate + 5'-deoxyadenosine + L-methionine + A + H(+)
- MoaC, Molybdenum cofactor biosynthesis enzyme MoaC (COG0315; EC 4.6.1.17): BA022_RS15800 (WP_088888080.1, 167 aa)
  (8S)-3',8-cyclo-7,8-dihydroguanosine 5'-triphosphate = cyclic pyranopterin phosphate + diphosphate
- MoaE, Molybdopterin synthase catalytic subunit MoaE (COG0314; EC 2.8.1.12): BA022_RS01030 (WP_011806320.1, 158 aa)
  2 [molybdopterin-synthase sulfur-carrier protein]-C-terminal-Gly-aminoethanethioate + cyclic pyranopterin phosphate + H2O = molybdopterin + 2 [molybdopterin-synthase sulfur-carrier protein]-C-terminal Gly-Gly + 2 H(+)
- MoaD, Molybdopterin synthase sulfur carrier subunit MoaD (COG1977; EC 2.8.1.12): BA022_RS01010 (WP_011806323.1, 87 aa)
  2 [molybdopterin-synthase sulfur-carrier protein]-C-terminal-Gly-aminoethanethioate + cyclic pyranopterin phosphate + H2O = molybdopterin + 2 [molybdopterin-synthase sulfur-carrier protein]-C-terminal Gly-Gly + 2 H(+)
- MobA, Molybdopterin-guanine dinucleotide biosynthesis protein A (COG0746; EC 2.7.7.77): BA022_RS03475 (WP_088886580.1, 211 aa)
  Mo-molybdopterin + GTP + H(+) = Mo-molybdopterin guanine dinucleotide + diphosphate
- MobB, Molybdopterin-guanine dinucleotide biosynthesis adapter protein (COG1763): BA022_RS01000 (WP_088886286.1, 183 aa)
- ThiF, Molybdopterin biosynthesis adenylyltransferase (COG0476; EC 2.7.7.80): BA022_RS08510 (WP_088887194.1, 277 aa), BA022_RS18570 (WP_088888425.1, 254 aa)
  [molybdopterin-synthase sulfur-carrier protein]-C-terminal Gly-Gly + ATP + H(+) = [molybdopterin-synthase sulfur-carrier protein]-C-terminal Gly-Gly-AMP + diphosphate
- MoeA, Molybdopterin Mo-transferase (COG0303; EC 2.10.1.1): BA022_RS01005 (WP_088886287.1, 414 aa), BA022_RS03470 (WP_088886579.1, 452 aa)
  adenylyl-molybdopterin + molybdate = Mo-molybdopterin + AMP + H(+)
- MoaB, Molybdopterin adenylyltransferase MoaB/MogA (COG0521; EC 2.7.7.75): BA022_RS10180 (WP_015912696.1, 202 aa)
  molybdopterin + ATP + H(+) = adenylyl-molybdopterin + diphosphate

Pathway or system: Molybdopterin biosynthesis.
